Carbohydrate-active enzymes of one genome, by CAZy family (locus or protein name [GenBank protein]).
Glycoside Hydrolases (GH) in 43 proteins; GlycosylTransferases (GT) in 48 proteins; Polysaccharide Lyases (PL) in 1 proteins; Carbohydrate Esterases (CE) in 5 proteins; Carbohydrate-Binding Modules (CBM) in 10 proteins

GH2 (3): SCMU_04410 (UidA) [BCT74599.1]; SCMU_23350 (Lacz_2) [BCT76493.1]; SCMU_06500 (Lacz_1) [BCT74808.1]
GH3 (1): SCMU_25790 (YejJ) [BCT76737.1]
GH13 (11): SCMU_08020 [BCT74960.1]; SCMU_30740 [BCT77232.1]; SCMU_08190 [BCT74977.1]; SCMU_08100 [BCT74968.1]; SCMU_10640 (AgL) [BCT75222.1]; SCMU_08060 [BCT74964.1]; SCMU_07970 [BCT74955.1]; SCMU_28620 (fragment) [BCT77020.1]; SCMU_28630 (fragment) [BCT77021.1]; SCMU_05370 [BCT74695.1]; SCMU_08010 (Glge2) [BCT74959.1]
GH15 (2): SCMU_01180 [BCT74276.1]; SCMU_07590 [BCT74917.1]
GH25 (2): SCMU_13730 [BCT75531.1]; SCMU_26060 [BCT76764.1]
GH31 (1): SCMU_00850 [BCT74243.1]
GH32 (1): SCMU_31570 [BCT77315.1]
GH33 (2): SCMU_33940 [BCT77552.1]; SCMU_05430 [BCT74701.1]
GH36 (1): SCMU_33250 (GalA) [BCT77483.1]
GH38 (1): SCMU_08730 [BCT75031.1]
GH51 (1): SCMU_03460 [BCT74504.1]
GH63 (1): SCMU_37110 [BCT77869.1]
GH65 (1): SCMU_34730 [BCT77631.1]
GH76 (1): SCMU_06300 [BCT74788.1]
GH77 (1): SCMU_37250 [BCT77883.1]
GH78 (1): SCMU_32740 [BCT77432.1]
GH84 (1): SCMU_00620 [BCT74220.1]
GH176 (1): SCMU_06230 [BCT74781.1]
GH184 (1): SCMU_27340 [BCT76892.1]
GHnc (3): SCMU_31530 [BCT77311.1]; SCMU_18410 [BCT75999.1]; SCMU_06940 [BCT74852.1]
GHnc+CBM50 (1): SCMU_11520 [BCT75310.1]
GT1 (3): SCMU_41030 [BCT78261.1]; SCMU_08860 [BCT75044.1]; SCMU_27350 [BCT76893.1]
GT2 (13): SCMU_28770 [BCT77035.1]; SCMU_29060 [BCT77064.1]; SCMU_09530 [BCT75111.1]; SCMU_00640 (fragment) [BCT74222.1]; SCMU_13120 [BCT75470.1]; SCMU_29070 [BCT77065.1]; SCMU_20820 [BCT76240.1]; SCMU_28980 [BCT77056.1]; SCMU_36230 [BCT77781.1]; SCMU_06880 [BCT74846.1]; SCMU_29120 [BCT77070.1]; SCMU_26110 [BCT76769.1]; SCMU_26160 [BCT76774.1]
GT2+GT2 (1): SCMU_25280 [BCT76686.1]
GT4 (14): SCMU_01570 [BCT74315.1]; SCMU_29080 [BCT77066.1]; SCMU_15270 [BCT75685.1]; SCMU_28480 (MshA) [BCT77006.1]; SCMU_29010 [BCT77059.1]; SCMU_20320 [BCT76190.1]; SCMU_11570 [BCT75315.1]; SCMU_28970 [BCT77055.1]; SCMU_28820 [BCT77040.1]; SCMU_28810 [BCT77039.1]; SCMU_21600 [BCT76318.1]; SCMU_28990 [BCT77057.1]; SCMU_07680 [BCT74926.1]; SCMU_29100 (fragment) [BCT77068.1]
GT9 (1): SCMU_07650 (fragment) [BCT74923.1]
GT20 (1): SCMU_08150 (OtsA) [BCT74973.1]
GT26+GT2+GT2 (1): SCMU_13210 [BCT75479.1]
GT28 (1): SCMU_17810 (MurG) [BCT75939.1]
GT35 (1): SCMU_08000 [BCT74958.1]
GT39 (1): SCMU_12760 [BCT75434.1]
GT51 (3): SCMU_33380 [BCT77496.1]; SCMU_08250 [BCT74983.1]; SCMU_29390 [BCT77097.1]
GT119 (2): SCMU_17800 [BCT75938.1]; SCMU_01630 [BCT74321.1]
GTnc (4): SCMU_12670 (fragment) [BCT75425.1]; SCMU_13130 [BCT75471.1]; SCMU_29110 [BCT77069.1]; SCMU_29150 [BCT77073.1]
PL4 (1): SCMU_31320 [BCT77290.1]
CE4 (1): SCMU_29340 [BCT77092.1]
CE4+GT2 (1): SCMU_12450 [BCT75403.1]
CE7 (1): SCMU_01130 [BCT74271.1]
CE9 (1): SCMU_25110 [BCT76669.1]
CE14 (1): SCMU_12430 (McA) [BCT75401.1]
CBM12 (1): SCMU_13670 [BCT75525.1]
CBM48+GH13 (4): SCMU_08030 [BCT74961.1]; SCMU_28660 (Glgx_2) [BCT77024.1]; SCMU_28610 [BCT77019.1]; SCMU_28640 (Glgx_1) [BCT77022.1]
CBM50 (3): SCMU_30780 [BCT77236.1]; SCMU_40450 [BCT78203.1]; SCMU_26310 [BCT76789.1]
CBM50+CBM50+GH23 (1): SCMU_17640 [BCT75922.1]

Name of this entry: Sinomonas cyclohexanicum ATCC 51369.